MapMan bin: Cell cycle organisation > mitosis and meiosis > metaphase to anaphase transition > Anaphase-Promoting Complex/Cyclosome (APC/C)-dependent ubiquitination > APC/C E3 ubiquitin protein ligase complex > catalytic core subcomplex
Species: Selaginella moellendorffii
Database: MapMan bin assignment (PLAZA 5.0)
Identifier: 13.3.3.1.1.3
Parent bin: Cell cycle organisation > mitosis and meiosis > metaphase to anaphase transition > Anaphase-Promoting Complex/Cyclosome (APC/C)-dependent ubiquitination > APC/C E3 ubiquitin protein ligase complex
Child terms with annotated genes: Cell cycle organisation > mitosis and meiosis > metaphase to anaphase transition > Anaphase-Promoting Complex/Cyclosome (APC/C)-dependent ubiquitination > APC/C E3 ubiquitin protein ligase complex > catalytic core subcomplex > scaffold component APC2 (1); Cell cycle organisation > mitosis and meiosis > metaphase to anaphase transition > Anaphase-Promoting Complex/Cyclosome (APC/C)-dependent ubiquitination > APC/C E3 ubiquitin protein ligase complex > catalytic core subcomplex > component APC10 (1); Cell cycle organisation > mitosis and meiosis > metaphase to anaphase transition > Anaphase-Promoting Complex/Cyclosome (APC/C)-dependent ubiquitination > APC/C E3 ubiquitin protein ligase complex > catalytic core subcomplex > component APC11 (1)

Cell cycle organisation > mitosis and meiosis > metaphase to anaphase transition > Anaphase-Promoting Complex/Cyclosome (APC/C)-dependent ubiquitination > APC/C E3 ubiquitin protein ligase complex > catalytic core subcomplex > scaffold component APC2 (1):
SMO361G0530

Cell cycle organisation > mitosis and meiosis > metaphase to anaphase transition > Anaphase-Promoting Complex/Cyclosome (APC/C)-dependent ubiquitination > APC/C E3 ubiquitin protein ligase complex > catalytic core subcomplex > component APC10 (1):
- SMO137G0236

Cell cycle organisation > mitosis and meiosis > metaphase to anaphase transition > Anaphase-Promoting Complex/Cyclosome (APC/C)-dependent ubiquitination > APC/C E3 ubiquitin protein ligase complex > catalytic core subcomplex > component APC11 (1):
- SMO356G0205
